Aeromonas_bestiarum_S11_bc11_testmultiplegenomes (TheMEMOLab/SalmonMicrobialGenomeAtlas_SMGA): Heme synthesis
Organism: Aeromonas bestiarum
8 reactions and 7 genes.

1. Ferrochelatase, Cytosol (FCLTc)
   Fe2+ + Protoporphyrin → 2 proton + Protoheme  (cytosol)
   Genes: Aeromonas_bestiarum_S11_bc11__testmultiplegenomes.RAST.CDS.2257

2. glutamate-1-semialdehyde aminotransferase (G1SAT), EC 5.4.3.8
   L-Glutamate 1-semialdehyde ⇌ 5-Amino-4-oxopentanoate  (cytosol)
   Genes: Aeromonas_bestiarum_S11_bc11__testmultiplegenomes.RAST.CDS.4053

3. Porphobilinogen Synthase (PPBNGS), EC 4.2.1.24
   2 5-Amino-4-oxopentanoate → 2 Water + proton + Porphobilinogen  (cytosol)
   Genes: Aeromonas_bestiarum_S11_bc11__testmultiplegenomes.RAST.CDS.353

4. Hydroxymethylbilane Synthase (HMBS), EC 2.5.1.61, 4.3.1.8
   Water + 4 Porphobilinogen → Hydroxymethylbilane + 4 Ammonium  (cytosol)
   Genes: Aeromonas_bestiarum_S11_bc11__testmultiplegenomes.RAST.CDS.4446

5. Uroporphyrinogen-Iii Synthase (UPP3S), EC 4.2.1.75
   Hydroxymethylbilane → Water + Uroporphyrinogen III  (cytosol)
   Genes: Aeromonas_bestiarum_S11_bc11__testmultiplegenomes.RAST.CDS.4447

6. Uroporphyrinogen Decarboxylase (Uroporphyrinogen Iii) (UPPDC1), EC 4.1.1.37
   4 proton + Uroporphyrinogen III → 4 Carbon dioxide + Coproporphyrinogen III  (cytosol)
   Genes: Aeromonas_bestiarum_S11_bc11__testmultiplegenomes.RAST.CDS.1143

7. Coproporphyrinogen Oxidase (O2 Required) (CPPPGO), EC 1.3.3.3
   Coproporphyrinogen III + 2 proton + O2 → 2 Carbon dioxide + 2 Water + Protoporphyrinogen IX  (cytosol)
   Genes: Aeromonas_bestiarum_S11_bc11__testmultiplegenomes.RAST.CDS.186

8. uroporphyrinogen decarboxylase (uroporphyrinogen I) (UPPDC2b)
   UroporphyrinogenI + 4 proton → 4 Carbon dioxide + Coproporphyrinogen I  (cytosol)
   Genes: Aeromonas_bestiarum_S11_bc11__testmultiplegenomes.RAST.CDS.1143